A KEGG organism pathway
Organism: Halomonas campaniensis (Prokaryotes > Bacteria > other Gammaproteobacteria > Halomonas)
Genes are placed on KEGG's reference pathway by orthology. The organism may not use every step.

## Reactions
- di-trans,poly-cis-Undecaprenyl diphosphate => di-trans,poly-cis-Undecaprenyl phosphate. di-trans,poly-cis-Undecaprenyl diphosphate + H2O <=> di-trans,poly-cis-Undecaprenyl phosphate + Orthophosphate (R05627, EC 3.6.1.27). Catalysed by undecaprenyl-diphosphatase: FF32_06065; undecaprenyl-diphosphatase: FF32_07505.
- CDP-glycerol + 4-O-[(2R)-1-Glycerophospho]-N-acetyl-beta-D-mannosaminyl-(1->4)-N-acetyl-alpha-D-glucosaminyl-diphospho-ditrans,octacis-undecaprenol => (GlcNAc)1 (Gro)2 (ManNAc)1 (P)2 (PP-Und)1. CDP-glycerol + 4-O-[(2R)-1-Glycerophospho]-N-acetyl-beta-D-mannosaminyl-(1->4)-N-acetyl-alpha-D-glucosaminyl-diphospho-ditrans,octacis-undecaprenol <=> CMP + G13172 (R12868, EC 2.7.8.45). Catalysed by teichoic acid glycerol-phosphate transferase: FF32_16315.
- UDP-N-acetyl-alpha-D-glucosamine => UDP-2-acetamido-4-dehydro-2,6-dideoxyglucose. UDP-N-acetyl-alpha-D-glucosamine <=> UDP-2-acetamido-4-dehydro-2,6-dideoxyglucose + H2O (R10266, EC 4.2.1.135). Catalysed by UDP-N-acetylglucosamine 4,6-dehydratase: FF32_16370.
- UDP-D-glucose + 1,2-Diacyl-sn-glycerol => alpha-Glc-DAG. UDP-D-glucose + 1,2-Diacyl-sn-glycerol <=> UDP + alpha-Glc-DAG (R12902, EC 2.4.1.337). Catalysed by 1,2-diacylglycerol 3-alpha-glucosyltransferase: FF32_00350.

This pathway is Teichoic acid biosynthesis - Halomonas campaniensis.
KEGG pathway hcs00552
Class: Metabolism > Glycan biosynthesis and metabolism
